EMBL GEMs Nitrosomonas eutropha C91: Reactions with no subsystem
Organism: Nitrosomonas eutropha C91
9 reactions and 6 genes.

1. L-alanine dehydrogenase, EC 1.4.1.1
   H+ + Nicotinamide adenine dinucleotide - reduced + Ammonium + Pyruvate => L-Alanine + H2O + Nicotinamide adenine dinucleotide  (cytosol)
   Genes: WP_011633343.1

2. Biomass reaction
   0.000215957 10-Formyltetrahydrofolate + 0.497466 L-Alanine + 0.000215957 S-Adenosyl-L-methionine + 0.286451 L-Arginine + 0.233442 L-Asparagine + 0.233442 L-Aspartate + 52.4155 ATP + 0.00504062 Calcium + 0.00504062 Chloride + 0.000557809 Coenzyme A + 9.68419e-05 Co2+ + 0.129292 CTP + 0.000686609 Cu2+ + 0.0886878 L-Cysteine + 0.0253397 DATP + 0.0261638 DCTP + 0.0261638 DGTP + 0.0253397 DTTP + 0.000215957 Flavin adenine dinucleotide oxidized + 0.00650293 Fe2+ + 0.00756142 Fe3+ + 0.254849 L-Glutamine + 0.254849 L-Glutamate + 0.59329 Glycine + 0.208303 GTP + 47.0666 H2O + 0.0917461 L-Histidine + 0.281354 L-Isoleucine + 0.189029 Potassium + 0.436303 L-Leucine + 0.332324 L-Lysine + 0.148832 L-Methionine + 0.00840103 Magnesium + 0.000215957 5,10-Methylenetetrahydrofolate + 0.000669178 Mn2+ + 9.68419e-05 Menaquinol 8 + 0.00177318 Nicotinamide adenine dinucleotide + 0.000432883 Nicotinamide adenine dinucleotide phosphate + 0.179414 L-Phenylalanine + 0.214074 L-Proline + 0.000215957 Pyridoxal 5'-phosphate + 0.000215957 Riboflavin + 0.208977 L-Serine + 0.004201 Sulfate + 0.000215957 5,6,7,8-Tetrahydrofolate + 0.000215957 Thiamine diphosphate + 0.245675 L-Threonine + 0.0550478 L-Tryptophan + 0.133541 L-Tyrosine + 0.0968419 Undecaprenyl-diphospho-N-acetylmuramoyl-(N-acetylglucosamine)-L-ala-D-glu-meso-2,6-diaminopimeloyl-D-ala-D-ala + 0.139553 UTP + 0.409798 L-Valine + 0.000330231 Zinc => 52.2462 ADP + 52.2462 H+ + 52.242 Phosphate + 0.749462 Diphosphate  (cytosol)

3. CYSS2, EC 2.5.1.47
   O-Acetyl-L-serine + Thiosulfate => Acetate + S-Sulfo-L-cysteine  (cytosol)
   Genes: WP_011635091.1

4. Glutaredoxin reductase, EC 1.8.4.2
   Glutaredoxin (oxidized) + 2 Reduced glutathione => Glutaredoxin (reduced) + Oxidized glutathione  (cytosol)
   Genes: WP_011633918.1 or WP_041353688.1

5. Glutathione peroxidase
   Oxidized glutathione + 2 H2O <=> 2 Reduced glutathione + Hydrogen peroxide  (extracellular space)
   Genes: WP_011634074.1

6. 3 hydroxyacyl CoA dehydrogenase  acetoacetyl CoA
   Acetoacetyl-CoA + H+ + Nicotinamide adenine dinucleotide - reduced <=> Nicotinamide adenine dinucleotide + S 3 Hydroxybutyryl CoA  (cytosol)
   Genes: WP_041353699.1

7. 3 hydroxyacyl CoA dehydratase  3 hydroxybutanoyl CoA
   S 3 Hydroxybutyryl CoA <=> Crotonoyl-CoA + H2O  (cytosol)

8. 3-ketoacyl-CoA thiolase, EC 2.3.1.9
   3-Oxohexanoyl-CoA + Coenzyme A => Acetyl-CoA + Butanoyl-CoA  (cytosol)

9. Nicotinate phosphoribosyltransferase
   Nicotinate D-ribonucleotide + Diphosphate <=> H+ + Nicotinate + 5-Phospho-alpha-D-ribose 1-diphosphate  (cytosol)